Organism: Microbulbifer rhizosphaerae. Proteins placed by automatic annotation (unreviewed entries).

Sub-pathway: pyridoxal 5'-phosphate from pyridoxine 5'-phosphate
Step 1 of 1: pyridoxal 5'-phosphate synthase (EC 1.4.3.5). Genes: pdxH (FHS09_004243, A0A7W4ZCH5)
  pyridoxine 5'-phosphate + O2 = pyridoxal 5'-phosphate + H2O2 [RHEA:15149]
  pyridoxamine 5'-phosphate + O2 + H2O = pyridoxal 5'-phosphate + H2O2 + NH4(+) [RHEA:15817]

Pathway: pyridoxal 5'-phosphate salvage (cofactor metabolism) in Microbulbifer rhizosphaerae.
